Organism: Arabidopsis thaliana
Source: MapMan bin assignment (MapMan store resource 532)

Genes assigned to this bin (2):
- ATPC2 (ATPase, F1 complex, gamma subunit protein)
- ATPC1 (ATPase, F1 complex, gamma subunit protein)

MapMan bin: Photosynthesis > photophosphorylation > ATP synthase complex > peripheral CF1 subcomplex > subunit gamma
Identifier: 1.1.9.2.3
Parent bin: Photosynthesis > photophosphorylation > ATP synthase complex > peripheral CF1 subcomplex
